Pinene, camphor and geraniol degradation - Leucobacter luti
KEGG pathway llut00907
Organism: Leucobacter luti (Prokaryotes > Bacteria > Actinomycetota > Leucobacter)
Genes are placed on KEGG's reference pathway by orthology. The organism may not use every step.
Class: Metabolism > Metabolism of terpenoids and polyketides

Reactions
* 7-Methyl-3-oxo-6-octenoyl-CoA => 5-Methylhex-4-enoyl-CoA. 7-Methyl-3-oxo-6-octenoyl-CoA + CoA <=> 5-Methylhex-4-enoyl-CoA + Acetyl-CoA (R08091, EC 2.3.1.16). Catalysed by acetyl-CoA acyltransferase: K1X41_01335.
* (2E)-5-Methylhexa-2,4-dienoyl-CoA => 3-Hydroxy-5-methylhex-4-enoyl-CoA. (2E)-5-Methylhexa-2,4-dienoyl-CoA + H2O <=> 3-Hydroxy-5-methylhex-4-enoyl-CoA (R08093, EC 4.2.1.17). Catalysed by enoyl-CoA hydratase: K1X41_03725.
* 5-Methyl-3-oxo-4-hexenoyl-CoA => 3-Methylcrotonyl-CoA. 5-Methyl-3-oxo-4-hexenoyl-CoA + CoA <=> 3-Methylcrotonyl-CoA + Acetyl-CoA (R08095, EC 2.3.1.16). Catalysed by acetyl-CoA acyltransferase: K1X41_01335.
* cis-2-Methyl-5-isopropylhexa-2,5-dienoyl-CoA => 3-Hydroxy-2,6-dimethyl-5-methylene-heptanoyl-CoA. cis-2-Methyl-5-isopropylhexa-2,5-dienoyl-CoA + H2O <=> 3-Hydroxy-2,6-dimethyl-5-methylene-heptanoyl-CoA (R06411, EC 4.2.1.17). Catalysed by enoyl-CoA hydratase: K1X41_03725.
* trans-2-Methyl-5-isopropylhexa-2,5-dienoyl-CoA => 3-Hydroxy-2,6-dimethyl-5-methylene-heptanoyl-CoA. trans-2-Methyl-5-isopropylhexa-2,5-dienoyl-CoA + H2O <=> 3-Hydroxy-2,6-dimethyl-5-methylene-heptanoyl-CoA (R06412, EC 4.2.1.17). Catalysed by enoyl-CoA hydratase: K1X41_03725.
